GDP-L-fucose biosynthesis via de novo pathway in Methanolobus vulcani

Class: Nucleotide-sugar biosynthesis. Proteins placed by automatic annotation (unreviewed entries).

Sub-pathway: GDP-L-fucose from GDP-alpha-D-mannose
Step 2 of 2: GDP-L-fucose synthase (EC 1.1.1.271). Genes: fcl (FKV42_11655, A0A7Z8KLM9)
  GDP-beta-L-fucose + NADP(+) = GDP-4-dehydro-alpha-D-rhamnose + NADPH + H(+) [RHEA:18885]
